RNA processing > RNA modification > snRNA maturation > DSP snRNA processing complex > component DSP3/SIEL
Beta vulgaris subsp. vulgaris, MapMan bin assignment (MapMan store resource 534)

Identifier: 16.2.3.1.3
Parent bin: RNA processing > RNA modification > snRNA maturation > DSP snRNA processing complex

Genes assigned to this bin (1):
- bv5_103470_feii
